Organism: Amycolatopsis acidiphila. Proteins placed by automatic annotation (unreviewed entries).

Sub-pathway: betaine aldehyde from choline (cytochrome c reductase route)
Step 1 of 1: choline dehydrogenase (EC 1.1.99.1). Genes: betA (FNH06_04455, A0A558ALE2)
  choline + A = betaine aldehyde + AH2 [RHEA:17433]

Pathway: betaine biosynthesis via choline pathway (amine and polyamine biosynthesis) in Amycolatopsis acidiphila.
